Viral life cycle - HIV-1 - Lynx rufus (bobcat)
KEGG pathway lruf03250
Organism: Lynx rufus (bobcat) (Eukaryotes > Animals > Mammals > Carnivora)
Genes are placed on KEGG's reference pathway by orthology. The organism may not use every step.
Class: Genetic Information Processing > Information processing in viruses

Interactions and regulation (reference wiring, genes placed by orthology):
HGS binds TSG101.
124507383 [PPIA] binds TNPO3.
TNPO3 binds CPSF6.
CPSF6 binds TNPO3.
TNPO3 binds 124507383 [PPIA].
RAN binds XPO1.
AFF4 binds CDK9 and MLLT3/MLLT1.
CDK9 phosphorylates NELFA/NELFB/NELFCD and SUPT4H1/SUPT5H.

Genes:
FURIN (124517367): furin [K01349; EC 3.4.21.75]
CDK9 (124504564): cyclin-dependent kinase 9 [K02211; EC 2.7.11.22, 2.7.11.23]
124507383: peptidyl-prolyl cis-trans isomerase A-like [K03767; EC 5.2.1.8]
124523193: C-C chemokine receptor type 5-like [K04180]
CXCR4 (124515642): C-X-C chemokine receptor type 4 [K04189]
EP300 (124501617): histone acetyltransferase p300 [K04498; EC 2.3.1.48]
CREBBP (124517735): CREB-binding protein isoform X1 [K04498; EC 2.3.1.48]
KAT2A (124522106): histone acetyltransferase KAT2A [K06062; EC 2.3.1.48]
KAT2B (124527335): histone acetyltransferase KAT2B [K06062; EC 2.3.1.48]
CD4 (124501369): T-cell surface glycoprotein CD4 [K06454]
BST2 (124523861): bone marrow stromal cell antigen 2 [K06731]
RAN (124522026): GTP-binding nuclear protein Ran [K07936]
PIN1 (124524416): peptidyl-prolyl cis-trans isomerase NIMA-interacting 1 [K09578; EC 5.2.1.8]
MAP1B (124503188): microtubule-associated protein 1B [K10429]
MAP1A (124508651): microtubule-associated protein 1A-like [K10429]
MAP1S (124524187): microtubule-associated protein 1S [K10429]
124504966: tripartite motif-containing protein 5 [K10648; EC 2.3.2.27]
SMARCB1 (124519848): SWI/SNF-related matrix-associated actin-dependent regulator of chromatin subfamily B member 1 isoform X1 [K11648]
124504377: E3 SUMO-protein ligase RanBP2 [K12172; EC 2.3.2.-]
HGS (124522514): hepatocyte growth factor-regulated tyrosine kinase substrate [K12182]
TSG101 (124506214): ESCRT-I complex subunit TSG101 [K12183]
CHMP6 (124522540): charged multivesicular body protein 6 [K12195]
VPS4A (124511437): vacuolar protein sorting-associated protein 4A isoform X1 [K12196]
VPS4B (124516989): vacuolar protein sorting-associated protein 4B [K12196]
PDCD6IP (124526860): programmed cell death 6-interacting protein [K12200]
XPO1 (124503404): exportin-1 [K14290]
NUP153 (124529273): nuclear pore complex protein Nup153 [K14296]
CPSF6 (124501261): cleavage and polyadenylation specificity factor subunit 6 isoform X1 [K14398]
124526453: interferon-induced GTP-binding protein Mx1 [K14754]
SUPT4H1 (124513187): transcription elongation factor SPT4 [K15171]
SUPT5H (124511130): transcription elongation factor SPT5 [K15172]
NELFA (124522654): negative elongation factor A [K15179]
NELFB (124522397): negative elongation factor B [K15180]
NELFCD (124503117): negative elongation factor C/D [K15181]
AFF4 (124515558): AF4/FMR2 family member 4 [K15185]
MLLT3 (124501006): protein AF-9 isoform X1 [K15187]
MLLT1 (124523681): protein ENL [K15187]
TNPO3 (124525095): transportin-3 [K15436]
SAMHD1 (124503098): deoxynucleoside triphosphate triphosphohydrolase SAMHD1-like [K22544; EC 3.1.5.-]
PSIP1 (124500841): PC4 and SFRS1-interacting protein isoform X1 [K25057]
SERINC5 (124518472): serine incorporator 5 [K25655]
SERINC3 (124504234): serine incorporator 3 [K25661]
124505886: fasciculation and elongation protein zeta-1 [K25663]
MDFIC (124524137): MyoD family inhibitor domain-containing protein [K27688]
